Organism: Arsukibacterium ikkense. Proteins placed by automatic annotation (unreviewed entries).

Sub-pathway: lipid IV(A) from (3R)-3-hydroxytetradecanoyl-[acyl-carrier-protein] and UDP-N-acetyl-alpha-D-glucosamine
Step 1 of 6: acyl-[acyl-carrier-protein]--UDP-N-acetylglucosamine O-acyltransferase (EC 2.3.1.129). Genes: lpxA (WG68_01725, A0A0M2VEA8)
  a (3R)-hydroxyacyl-[ACP] + UDP-N-acetyl-alpha-D-glucosamine = a UDP-3-O-[(3R)-3-hydroxyacyl]-N-acetyl-alpha-D-glucosamine + holo-[ACP] [RHEA:67812]
Step 2 of 6: UDP-3-O-acyl-N-acetylglucosamine deacetylase (EC 3.5.1.108). Genes: lpxC (WG68_13030, A0A0M2V7C2)
  a UDP-3-O-[(3R)-3-hydroxyacyl]-N-acetyl-alpha-D-glucosamine + H2O = a UDP-3-O-[(3R)-3-hydroxyacyl]-alpha-D-glucosamine + acetate [RHEA:67816]
Step 4 of 6: UDP-2,3-diacylglucosamine diphosphatase (EC 3.6.1.54). Genes: lpxH (WG68_01990, A0A0M2V993)
  UDP-2-N,3-O-bis[(3R)-3-hydroxytetradecanoyl]-alpha-D-glucosamine + H2O = 2-N,3-O-bis[(3R)-3-hydroxytetradecanoyl]-alpha-D-glucosaminyl 1-phosphate + UMP + 2 H(+) [RHEA:25213]
Step 6 of 6: tetraacyldisaccharide 4'-kinase (EC 2.7.1.130). Genes: lpxK (WG68_16670, A0A0M2V1M9)
  a lipid A disaccharide + ATP = a lipid IVA + ADP + H(+) [RHEA:67840]

Pathway: lipid IV(A) biosynthesis (glycolipid biosynthesis) in Arsukibacterium ikkense.
